# Nucleotide metabolism > purines > catabolism > ureidoglycine aminohydrolase

Organism: Elaeis guineensis
Source: MapMan bin assignment (PLAZA 5.0)

Genes assigned to this bin (1):
- p5.00_sc00023_p0178

Identifier: 6.1.5.9
Parent bin: Nucleotide metabolism > purines > catabolism
